# RNA processing > pre-mRNA splicing > U12-type-intron-specific minor spliceosome > U11 small nuclear ribonucleoprotein particle (snRNP) > protein factor (U11-59K)

Organism: Ceratophyllum demersum
Source: MapMan bin assignment (PLAZA 5.0)

Genes assigned to this bin (1):
- CDE09G0708

Identifier: 16.2.4.1.3
Parent bin: RNA processing > pre-mRNA splicing > U12-type-intron-specific minor spliceosome > U11 small nuclear ribonucleoprotein particle (snRNP)
